Organism: Trichoplusia ni. Proteins placed by automatic annotation (unreviewed entries).

Member: glycerol-3-phosphate dehydrogenase (NAD(+)) (EC 1.1.1.8). Genes: LOC113500918 (A0A7E5WAH6)
  sn-glycerol 3-phosphate + NAD(+) = dihydroxyacetone phosphate + NADH + H(+) [RHEA:11092]

Pathway: alpha-glycerophosphate cycle (phospholipid metabolism) in Trichoplusia ni.
